Organism: Vallitalea guaymasensis. Proteins placed by automatic annotation (unreviewed entries).

Sub-pathway: IMP from hypoxanthine
Step 1 of 1: hypoxanthine phosphoribosyltransferase (EC 2.4.2.8). Genes: hpt (HYG85_02800, A0A8J8M7V9)
  IMP + diphosphate = hypoxanthine + 5-phospho-alpha-D-ribose 1-diphosphate [RHEA:17973]
  GMP + diphosphate = guanine + 5-phospho-alpha-D-ribose 1-diphosphate [RHEA:25424]
Step 1 of 1: hypoxanthine phosphoribosyltransferase (EC 2.4.2.8). Genes: hpt (HYG85_12020, A0A8J8MAZ7)
  GMP + diphosphate = guanine + 5-phospho-alpha-D-ribose 1-diphosphate [RHEA:25424]
  IMP + diphosphate = hypoxanthine + 5-phospho-alpha-D-ribose 1-diphosphate [RHEA:17973]

Pathway: IMP biosynthesis via salvage pathway (purine metabolism) in Vallitalea guaymasensis.
